Organism: Seonamhaeicola sediminis. Proteins placed by automatic annotation (unreviewed entries).

Sub-pathway: pyridoxine 5'-phosphate from D-erythrose 4-phosphate
Step 3 of 5: phosphoserine transaminase (EC 2.6.1.52). Genes: serC (E1J38_013665, A0A562YBL2)
  4-(phosphooxy)-L-threonine + 2-oxoglutarate = (R)-3-hydroxy-2-oxo-4-phosphooxybutanoate + L-glutamate [RHEA:16573]
  O-phospho-L-serine + 2-oxoglutarate = 3-phosphooxypyruvate + L-glutamate [RHEA:14329]
Step 5 of 5: pyridoxine 5'-phosphate synthase (EC 2.6.99.2). Genes: pdxJ (E1J38_002955, A0A562YFW0)
  3-amino-2-oxopropyl phosphate + 1-deoxy-D-xylulose 5-phosphate = pyridoxine 5'-phosphate + phosphate + 2 H2O + H(+) [RHEA:15265]

Pathway: pyridoxine 5'-phosphate biosynthesis (cofactor biosynthesis) in Seonamhaeicola sediminis.
